UMP biosynthesis via de novo pathway in Pleomorphomonas carboxyditropha

Class: Pyrimidine metabolism. Proteins placed by automatic annotation (unreviewed entries).

Sub-pathway: (S)-dihydroorotate from bicarbonate
Step 1 of 3: carbamoyl-phosphate synthase (glutamine-hydrolyzing) (EC 6.3.5.5); glutaminase (EC 3.5.1.2). Genes: carA (CJ014_22620, A0A2G9WQE6)
  hydrogencarbonate + L-glutamine + 2 ATP + H2O = carbamoyl phosphate + L-glutamate + 2 ADP + phosphate + 2 H(+) [RHEA:18633]
  L-glutamine + H2O = L-glutamate + NH4(+) [RHEA:15889]
Step 1 of 3: carbamoyl-phosphate synthase (glutamine-hydrolyzing) (EC 6.3.5.5); carbamoyl-phosphate synthase (ammonia) (EC 6.3.4.16). Genes: carB (CJ014_24975, A0A2G9WP46)
  hydrogencarbonate + L-glutamine + 2 ATP + H2O = carbamoyl phosphate + L-glutamate + 2 ADP + phosphate + 2 H(+) [RHEA:18633]
  hydrogencarbonate + NH4(+) + 2 ATP = carbamoyl phosphate + 2 ADP + phosphate + 2 H(+) [RHEA:18029]
Step 2 of 3: aspartate carbamoyltransferase (EC 2.1.3.2). Genes: pyrB (CJ014_02580, A0A2G9X251)
  carbamoyl phosphate + L-aspartate = N-carbamoyl-L-aspartate + phosphate + H(+) [RHEA:20013]

Sub-pathway: orotate from (S)-dihydroorotate (quinone route)
Step 1 of 1: dihydroorotate dehydrogenase (quinone) (EC 1.3.5.2). Genes: CJ014_07195 (A0A2G9WZ90)
  (S)-dihydroorotate + a quinone = orotate + a quinol [RHEA:30187]

Sub-pathway: UMP from orotate
Step 1 of 2: orotate phosphoribosyltransferase (EC 2.4.2.10). Genes: pyrE (CJ014_02945, A0A2G9X3X5)
  orotidine 5'-phosphate + diphosphate = orotate + 5-phospho-alpha-D-ribose 1-diphosphate [RHEA:10380]
Step 2 of 2: orotidine-5'-phosphate decarboxylase (EC 4.1.1.23). Genes: pyrF (CJ014_10850, A0A2G9WX90)
  orotidine 5'-phosphate + H(+) = UMP + CO2 [RHEA:11596]

Not placed at a step:
Other members. Genes: CJ014_25405 (A0A2G9WP10)
